PpGpp biosynthesis in Cryobacterium ruanii

Class: Purine metabolism. Proteins placed by automatic annotation (unreviewed entries).

Sub-pathway: ppGpp from GTP
Step 1 of 2: GTP diphosphokinase (EC 2.7.6.5). Genes: E3T47_05005 (A0A4R9AQ87)
  GTP + ATP = guanosine 3'-diphosphate 5'-triphosphate + AMP [RHEA:22088]
